Tricarboxylic acid cycle in Nocardia otitidiscaviarum

Class: Carbohydrate metabolism. Proteins placed by automatic annotation (unreviewed entries).

Sub-pathway: succinyl-CoA from 2-oxoglutarate (dehydrogenase route)
Step 1 of 1: dihydrolipoyllysine-residue succinyltransferase (EC 2.3.1.61); oxoglutarate dehydrogenase (succinyl-transferring) (EC 1.2.4.2). Genes: kgd (NCTC1934_00492, A0A378Y886)
  N(6)-[(R)-dihydrolipoyl]-L-lysyl-[protein] + succinyl-CoA = N(6)-[(R)-S(8)-succinyldihydrolipoyl]-L-lysyl-[protein] + CoA [RHEA:15213]
  N(6)-[(R)-lipoyl]-L-lysyl-[protein] + 2-oxoglutarate + H(+) = N(6)-[(R)-S(8)-succinyldihydrolipoyl]-L-lysyl-[protein] + CO2 [RHEA:12188]

Sub-pathway: succinate from succinyl-CoA (ligase route)
Step 1 of 1: succinate--CoA ligase (ADP-forming) (EC 6.2.1.5); succinate--CoA ligase (GDP-forming) (EC 6.2.1.4). Genes: sucD (NCTC1934_00891, A0A378YA77), sucC (NCTC1934_00892, A0A378YAB1)
  succinate + ATP + CoA = succinyl-CoA + ADP + phosphate [RHEA:17661]
  GTP + succinate + CoA = succinyl-CoA + GDP + phosphate [RHEA:22120]

Sub-pathway: fumarate from succinate (eukaryal route)
Step 1 of 1: succinate dehydrogenase (EC 1.3.5.1). Genes: sdhA_2 (NCTC1934_02822, A0A378YJK9)
  a quinone + succinate = fumarate + a quinol [RHEA:40523]

Sub-pathway: (S)-malate from fumarate
Step 1 of 1: fumarate hydratase (EC 4.2.1.2). Genes: fumC (NCTC1934_00641, A0A378Y7L4)
  (S)-malate = fumarate + H2O [RHEA:12460]

Sub-pathway: oxaloacetate from (S)-malate (quinone route)
Step 1 of 1: malate dehydrogenase (quinone) (EC 1.1.5.4). Genes: mqo1 (NCTC1934_01027, A0A378Y8N6), mqo (NCTC1934_03767, A0A378YQB4)
  (S)-malate + a quinone = a quinol + oxaloacetate [RHEA:46012]

Sub-pathway: isocitrate from oxaloacetate
Step 1 of 2: citrate synthase (unknown stereospecificity) (EC 2.3.3.16); citrate (Si)-synthase (EC 2.3.3.1). Genes: gltA2 (NCTC1934_02433, A0A378YIG7), prpC1 (NCTC1934_06789, A0A379JM62)
  oxaloacetate + acetyl-CoA + H2O = citrate + CoA + H(+) [RHEA:16845]
Step 2 of 2: aconitate hydratase (EC 4.2.1.3); 2-methylisocitrate dehydratase (EC 4.2.1.99). Genes: acnA (NCTC1934_06699, A0A379JLW9)
  citrate = D-threo-isocitrate [RHEA:10336]
  (2S,3R)-3-hydroxybutane-1,2,3-tricarboxylate = 2-methyl-cis-aconitate + H2O [RHEA:17941]
